Organism: Tomitella fengzijianii. Proteins placed by automatic annotation (unreviewed entries).

Sub-pathway: sulfite from sulfate
Step 1 of 3: sulfate adenylyltransferase (EC 2.7.7.4). Genes: cysD (FO059_00645, A0A516WZ61)
  sulfate + ATP + H(+) = adenosine 5'-phosphosulfate + diphosphate [RHEA:18133]
Step 1 of 3: sulfate adenylyltransferase (EC 2.7.7.4); adenylyl-sulfate kinase (EC 2.7.1.25). Genes: cysN (FO059_00650, A0A516WZ64)
  sulfate + ATP + H(+) = adenosine 5'-phosphosulfate + diphosphate [RHEA:18133]
  adenosine 5'-phosphosulfate + ATP = 3'-phosphoadenylyl sulfate + ADP + H(+) [RHEA:24152]

Pathway: hydrogen sulfide biosynthesis (sulfur metabolism) in Tomitella fengzijianii.
